1-deoxy-D-xylulose 5-phosphate biosynthesis in Pseudobacillus wudalianchiensis

Class: Metabolic intermediate biosynthesis. Proteins placed by automatic annotation (unreviewed entries).

Sub-pathway: 1-deoxy-D-xylulose 5-phosphate from D-glyceraldehyde 3-phosphate and pyruvate
Step 1 of 1: 1-deoxy-D-xylulose-5-phosphate synthase (EC 2.2.1.7). Genes: dxs (A8F95_02875, A0A1B9B985)
  D-glyceraldehyde 3-phosphate + pyruvate + H(+) = 1-deoxy-D-xylulose 5-phosphate + CO2 [RHEA:12605]
